Organism: Arabidopsis thaliana
Source: MapMan bin assignment (PLAZA 5.0)

Component (1):
AT3G54630

Component NUF2 (1):
- AT1G61000 (kinetochore protein)

Component SPC25 (1):
AT3G48210

Component MUN/SPC24 (2):
AT5G01570 AT3G08880

MapMan bin: Cell cycle organisation > mitosis and meiosis > chromosome segregation > kinetochore proteins > NDC80 outer kinetochore complex
Identifier: 13.3.2.3.2
Parent bin: Cell cycle organisation > mitosis and meiosis > chromosome segregation > kinetochore proteins
Child terms with annotated genes: Cell cycle organisation > mitosis and meiosis > chromosome segregation > kinetochore proteins > NDC80 outer kinetochore complex > component NDC80 (1); Cell cycle organisation > mitosis and meiosis > chromosome segregation > kinetochore proteins > NDC80 outer kinetochore complex > component NUF2 (1); Cell cycle organisation > mitosis and meiosis > chromosome segregation > kinetochore proteins > NDC80 outer kinetochore complex > component SPC25 (1); Cell cycle organisation > mitosis and meiosis > chromosome segregation > kinetochore proteins > NDC80 outer kinetochore complex > component MUN/SPC24 (2)
